A KEGG organism pathway
Organism: Flavobacterium keumense (Prokaryotes > Bacteria > Bacteroidota > Flavobacterium)
Derived from the reference map by orthology, which does not show that the pathway is active here.
Only part of this genome's gene assignments is listed here.

## Reactions
  L-Asparagine => L-Aspartate. L-Asparagine + H2O <=> L-Aspartate + Ammonia (R00485, EC 3.5.1.1). Catalysed by L-asparaginase: MG292_04220.
  3-Cyano-L-alanine => gamma-Glutamyl-beta-cyanoalanine. 3-Cyano-L-alanine + L-Glutamate <=> gamma-Glutamyl-beta-cyanoalanine + H2O (R03970, EC 2.3.2.2). Catalysed by gamma-glutamyltranspeptidase / glutathione hydrolase: ggt (MG292_10025).
  3-Aminopropiononitrile => gamma-Glutamyl-beta-aminopropiononitrile. 3-Aminopropiononitrile + L-Glutamate <=> gamma-Glutamyl-beta-aminopropiononitrile + H2O (R03971, EC 2.3.2.2). Catalysed by gamma-glutamyltranspeptidase / glutathione hydrolase: ggt.
  Dhurrin => (S)-4-Hydroxymandelonitrile. Dhurrin + H2O <=> (S)-4-Hydroxymandelonitrile + beta-D-Glucose (R10035, EC 3.2.1.21). Catalysed by beta-glucosidase: MG292_02380, MG292_05195.
  Glycine <=> L-Serine. 5,10-Methylenetetrahydrofolate + Glycine + H2O <=> Tetrahydrofolate + L-Serine (R00945, EC 2.1.2.1). Catalysed by glycine hydroxymethyltransferase: MG292_09525.
  Prunasin => Mandelonitrile. Prunasin + H2O <=> Mandelonitrile + D-Glucose (R02558, EC 3.2.1.21). Catalysed by beta-glucosidase: MG292_02380, MG292_05195.
  Amygdalin => Prunasin. Prunasin + D-Glucose <=> Amygdalin + H2O (R02985, EC 3.2.1.21). Catalysed by beta-glucosidase: MG292_02380, MG292_05195.
  Lotaustralin => (2R)-2-Hydroxy-2-methylbutanenitrile. Lotaustralin + H2O <=> (2R)-2-Hydroxy-2-methylbutanenitrile + beta-D-Glucose (R10039, EC 3.2.1.21). Catalysed by beta-glucosidase: MG292_02380, MG292_05195.
  Linamarin => Acetone cyanohydrin. Linamarin + H2O <=> Acetone cyanohydrin + beta-D-Glucose (R10040, EC 3.2.1.21). Catalysed by beta-glucosidase: MG292_02380, MG292_05195.

Name of this pathway: Cyanoamino acid metabolism - Flavobacterium keumense
KEGG pathway fke00460
Class: Metabolism > Metabolism of other amino acids
